A KEGG organism pathway
Organism: Sanguibacter keddieii (Prokaryotes > Bacteria > Actinomycetota > Sanguibacter)
The steps and any description are KEGG's general ones. This genome's genes are matched to them by orthology.

## Reaction sequence 1
1. D-Glucuronate <=> D-Fructuronate (R01482, EC 5.3.1.12). Catalysed by glucuronate isomerase: Sked_05310.
2. D-Fructuronate <=> D-Mannonate. D-Mannonate + NAD+ <=> D-Fructuronate + NADH + H+ (R02454, EC 1.1.1.57). Catalysed by fructuronate reductase: Sked_05330.
3. D-Mannonate <=> 2-Dehydro-3-deoxy-D-gluconate. D-Mannonate <=> 2-Dehydro-3-deoxy-D-gluconate + H2O (R05606, EC 4.2.1.8). Catalysed by mannonate dehydratase: Sked_34220; mannonate dehydratase: Sked_02420, Sked_03730.
4. 2-Dehydro-3-deoxy-D-gluconate <=> 2-Dehydro-3-deoxy-6-phospho-D-gluconate. ATP + 2-Dehydro-3-deoxy-D-gluconate <=> ADP + 2-Dehydro-3-deoxy-6-phospho-D-gluconate (R01541, EC 2.7.1.45). Catalysed by 2-dehydro-3-deoxygluconokinase: Sked_27180.
5. 2-Dehydro-3-deoxy-6-phospho-D-gluconate <=> Pyruvate + D-Glyceraldehyde 3-phosphate. 2-Dehydro-3-deoxy-6-phospho-D-gluconate <=> D-Glyceraldehyde 3-phosphate + Pyruvate (R05605, EC 4.1.2.14). Catalysed by 2-dehydro-3-deoxyphosphogluconate aldolase / (4S)-4-hydroxy-2-oxoglutarate aldolase: Sked_27190.

## Further reactions
  UDP-glucose <=> UDP-glucuronate. UDP-glucose + H2O + 2 NAD+ <=> UDP-glucuronate + 2 NADH + 2 H+ (R00286, EC 1.1.1.22). Catalysed by UDPglucose 6-dehydrogenase: Sked_28520.
  D-Xylulose <=> D-Xylulose 5-phosphate. ATP + D-Xylulose <=> ADP + D-Xylulose 5-phosphate (R01639, EC 2.7.1.17). Catalysed by xylulokinase: Sked_06200.
  D-Glucose 1-phosphate => UDP-glucose. UTP + D-Glucose 1-phosphate <=> Diphosphate + UDP-glucose (R00289, EC 2.7.7.9). Catalysed by UTP--glucose-1-phosphate uridylyltransferase: Sked_19820.
  D-Galacturonate <=> D-Tagaturonate (R01983, EC 5.3.1.12). Catalysed by glucuronate isomerase: Sked_05310.
  L-Xylulose <=> L-Xylulose 1-phosphate. ATP + L-Xylulose <=> ADP + L-Xylulose 1-phosphate (R01902, EC 2.7.1.5). Catalysed by rhamnulokinase: Sked_05830.
  L-Xylulose <=> L-Lyxose (R01906, EC 5.3.1.-). Catalysed by L-rhamnose isomerase / sugar isomerase: Sked_05810.
  D-Xylose <=> D-Xylulose (R01432, EC 5.3.1.5). Catalysed by xylose isomerase: Sked_06190.
  Xylitol => D-Xylose. Xylitol + Oxygen <=> D-Xylose + Hydrogen peroxide (R07152, EC 1.1.3.41). Catalysed by alditol oxidase: Sked_35760.
  Pectate => 4-(4-Deoxy-alpha-D-gluc-4-enuronosyl)-D-galacturonate. Pectate <=> 4-(4-Deoxy-alpha-D-gluc-4-enuronosyl)-D-galacturonate + Pectate (R02361, EC 4.2.2.9). Catalysed by pectate disaccharide-lyase: Sked_26480.
  D-Ribulose 5-phosphate <=> D-Xylulose 5-phosphate (R01529, EC 5.1.3.1). Catalysed by ribulose-phosphate 3-epimerase: Sked_18110.
  D-Ribulose <=> D-Ribulose 5-phosphate. ATP + D-Ribulose <=> ADP + D-Ribulose 5-phosphate (R01526, EC 2.7.1.16). Catalysed by L-ribulokinase: Sked_06940.
  L-Arabinose <=> L-Ribulose (R01761, EC 5.3.1.4). Catalysed by L-arabinose isomerase: Sked_06960.
  L-Ribulose <=> L-Ribulose 5-phosphate. ATP + L-Ribulose <=> ADP + L-Ribulose 5-phosphate (R02439, EC 2.7.1.16). Catalysed by L-ribulokinase: Sked_06940.
  L-Ribulose 5-phosphate <=> D-Xylulose 5-phosphate (R05850, EC 5.1.3.4). Catalysed by L-ribulose-5-phosphate 4-epimerase: Sked_06950, Sked_06100.

Name of this pathway: Pentose and glucuronate interconversions - Sanguibacter keddieii
KEGG pathway ske00040
Class: Metabolism > Carbohydrate metabolism

## Modules complete in this genome
  Glucuronate degradation, glucuronate => pyruvate + glyceraldehyde-3P (M00061)
